L-methionine biosynthesis via salvage pathway in Suricata suricatta

Class: Amino-acid biosynthesis. Proteins placed by automatic annotation (unreviewed entries).

Sub-pathway: S-methyl-5-thio-alpha-D-ribose 1-phosphate from S-methyl-5'-thioadenosine (phosphorylase route)
Step 1 of 1: S-methyl-5'-thioadenosine phosphorylase (EC 2.4.2.28). Genes: MTAP (A0A673TFK9)
  S-methyl-5'-thioadenosine + phosphate = 5-(methylsulfanyl)-alpha-D-ribose 1-phosphate + adenine [RHEA:11852]

Sub-pathway: L-methionine from S-methyl-5-thio-alpha-D-ribose 1-phosphate
Step 2 of 6: methylthioribulose 1-phosphate dehydratase (EC 4.2.1.109). Genes: APIP (A0A673V1W2)
  5-(methylsulfanyl)-D-ribulose 1-phosphate = 5-methylsulfanyl-2,3-dioxopentyl phosphate + H2O [RHEA:15549]
Step 5 of 6: acireductone dioxygenase (Ni(2+)-requiring) (EC 1.13.11.53); acireductone dioxygenase (Fe(2+)-requiring) (EC 1.13.11.54). Genes: ADI1 (A0A673V9S1)
  1,2-dihydroxy-5-(methylsulfanyl)pent-1-en-3-one + O2 = 3-(methylsulfanyl)propanoate + CO + formate + 2 H(+) [RHEA:14161]
  1,2-dihydroxy-5-(methylsulfanyl)pent-1-en-3-one + O2 = 4-methylsulfanyl-2-oxobutanoate + formate + 2 H(+) [RHEA:24504]
